Biotin metabolism - Pyrococcus furiosus DSM 3638
KEGG pathway pfu00780
Organism: Pyrococcus furiosus DSM 3638 (Prokaryotes > Archaea > Methanobacteriota > Pyrococcus)
Derived from the reference map by orthology, which does not show that the pathway is active here.
Class: Metabolism > Metabolism of cofactors and vitamins

Biotin (vitamin H or vitamin B7) is the essential cofactor of biotin-dependent carboxylases, such as pyruvate carboxylase and acetyl-CoA carboxylase. Mammals cannot synthesize biotin, while in bacteria, fungi, and plants it is synthesized from pimelate thioester through different pathways. In E. coli and many organisms, pimelate thioester is derived from malonyl-ACP. The pathway starts with the methylation to malonyl-ACP methyl ester, followed by the fatty acid chain elongation cycle to form pimeloyl-ACP methyl ester, which is then demethylated to form pimeloyl-ACP. Pimeloyl-ACP is converted to biotin through the final four steps in the biotin bicyclic ring assembly, which are conserved among biotin-producing organisms. In B. subtilis, biotin is derived from pimeloyl-ACP formed by oxidative cleavage of long-chain acyl-ACPs. Some bacteria synthesize biotin from pimeloyl-CoA derived from pimelate. Biotin is covalently attached to biotin-dependent carboxylase by biotin protein ligase, also known as holocarboxylase synthase in mammals, to form an active holocarboxylase. After degradation of the biotinylated carboxylase into biocytin, it is further degraded by biotinidase to release free biotin, which is recycled in holocarboxylase synthesis. Biotin is catabolized by beta-oxidation of the valeric acid side chain or oxidation of sulfur in the heterocyclic ring.

Reactions
  3-Ketoglutaryl-[acp] methyl ester => 3-Hydroxyglutaryl-[acp] methyl ester. 3-Ketoglutaryl-[acp] methyl ester + NADPH + H+ <=> 3-Hydroxyglutaryl-[acp] methyl ester + NADP+ (R10116, EC 1.1.1.100). Catalysed by 3-oxoacyl-[acyl-carrier protein] reductase: PF0149.
  3-Ketopimeloyl-[acp] methyl ester => 3-Hydroxypimeloyl-[acp] methyl ester. 3-Ketopimeloyl-[acp] methyl ester + NADPH + H+ <=> 3-Hydroxypimeloyl-[acp] methyl ester + NADP+ (R10120, EC 1.1.1.100). Catalysed by 3-oxoacyl-[acyl-carrier protein] reductase: PF0149.
  Biotin => Biotinyl-5'-AMP. ATP + Biotin <=> Diphosphate + Biotinyl-5'-AMP (R01074, EC 6.3.4.15). Catalysed by BirA family transcriptional regulator, biotin operon repressor / biotin---[acetyl-CoA-carboxylase] ligase: PF0077, PF1676.
  Biotinyl-5'-AMP => Holo-[carboxylase]. Biotinyl-5'-AMP + Apo-[carboxylase] <=> AMP + Holo-[carboxylase] (R05145, EC 6.3.4.15). Catalysed by BirA family transcriptional regulator, biotin operon repressor / biotin---[acetyl-CoA-carboxylase] ligase: PF0077, PF1676.
